Bacterial secretion system - Thermococcus indicus
KEGG pathway tic03070
Organism: Thermococcus indicus (Prokaryotes > Archaea > Methanobacteriota > Thermococcus)
The steps and any description are KEGG's general ones. This genome's genes are matched to them by orthology.
Class: Environmental Information Processing > Membrane transport

Genes:
- FH039_01300: preprotein translocase subunit SecD [K03072]
- FH039_01295: protein translocase subunit SecF [K03074]
- secY (FH039_02975): preprotein translocase subunit SecY [K03076]
- ftsY (FH039_06370): signal recognition particle-docking protein FtsY [K03110]
- FH039_03165: signal recognition particle protein [K03106; EC 3.6.5.4]
